Organism: Salinimonas sediminis. Proteins placed by automatic annotation (unreviewed entries).

Member: pyruvate, water dikinase (EC 2.7.9.2). Genes: D0Y50_11180 (A0A346NMW4)
  pyruvate + ATP + H2O = phosphoenolpyruvate + AMP + phosphate + 2 H(+) [RHEA:11364]
Member: glucose-6-phosphate isomerase (EC 5.3.1.9). Genes: pgi (D0Y50_14885, A0A346NPS1)
  alpha-D-glucose 6-phosphate = beta-D-fructose 6-phosphate [RHEA:11816]
Member: triose-phosphate isomerase (EC 5.3.1.1). Genes: tpiA (D0Y50_08680, A0A346NLM6)
  D-glyceraldehyde 3-phosphate = dihydroxyacetone phosphate [RHEA:18585]

Pathway: gluconeogenesis (carbohydrate biosynthesis) in Salinimonas sediminis.
